# Carbon fixation pathways in prokaryotes - Streptococcus zhangguiae
KEGG pathway szg00720
Organism: Streptococcus zhangguiae (Prokaryotes > Bacteria > Bacilli > Streptococcus)
Genes are placed on KEGG's reference pathway by orthology. The organism may not use every step.
Only part of this genome's gene assignments is listed here.
Class: Metabolism > Energy metabolism

[Phosphate acetyltransferase-acetate kinase pathway, acetyl-CoA => acetate (module M00579, complete in this genome)]
1. Acetyl-CoA <=> Acetyl phosphate. Acetyl-CoA + Orthophosphate <=> CoA + Acetyl phosphate (R00230, EC 2.3.1.8). Catalysed by phosphate acetyltransferase: pta (J5M87_05325).
2. Acetyl phosphate <=> Acetate. ATP + Acetate <=> ADP + Acetyl phosphate (R00315, EC 2.7.2.1). Catalysed by acetate kinase: J5M87_00735.

[Further reactions]
  Acetyl-CoA => Malonyl-CoA. ATP + Acetyl-CoA + HCO3- <=> ADP + Orthophosphate + Malonyl-CoA (R00742, EC 6.4.1.2). Catalysed by acetyl-CoA carboxylase, biotin carboxylase subunit: accC (J5M87_01595); acetyl-CoA carboxylase biotin carboxyl carrier protein: J5M87_01585.
  Acetoacetyl-CoA => Acetyl-CoA. 2 Acetyl-CoA <=> CoA + Acetoacetyl-CoA (R00238, EC 2.3.1.9). Catalysed by acetyl-CoA C-acetyltransferase: J5M87_02375.
  Phosphoenolpyruvate => Oxaloacetate. Orthophosphate + Oxaloacetate <=> H2O + Phosphoenolpyruvate + CO2 (R00345, EC 4.1.1.31). Catalysed by phosphoenolpyruvate carboxylase: ppc (J5M87_06525).
  2-Oxoglutarate => Isocitrate. Isocitrate + NADP+ <=> 2-Oxoglutarate + CO2 + NADPH + H+ (R00267, EC 1.1.1.42). Catalysed by isocitrate dehydrogenase: icd (J5M87_02480).
  Isocitrate => cis-Aconitate. Isocitrate <=> cis-Aconitate + H2O (R01900, EC 4.2.1.3). Catalysed by aconitate hydratase A / 2-methylisocitrate dehydratase: acnA (J5M87_02490).
  cis-Aconitate => Citrate. Citrate <=> cis-Aconitate + H2O (R01325, EC 4.2.1.3). Catalysed by aconitate hydratase A / 2-methylisocitrate dehydratase: acnA.
  5,10-Methylenetetrahydrofolate => 5-Methyltetrahydrofolate. 5-Methyltetrahydrofolate + NAD+ <=> 5,10-Methylenetetrahydrofolate + NADH + H+ (R07168, EC 1.5.1.54). Catalysed by methylenetetrahydrofolate reductase (NADH): metF (J5M87_07845).

[Modules complete in this genome]
  Phosphate acetyltransferase-acetate kinase pathway, acetyl-CoA => acetate (M00579)
